# IgSF CAM signaling - Patella vulgata (common limpet)
KEGG pathway pvul04517
Organism: Patella vulgata (common limpet) (Eukaryotes > Animals > other Protostomes > Mollusks)
The steps and any description are KEGG's general ones. This genome's genes are matched to them by orthology.
Only part of this genome's gene assignments is listed here.

## Interactions and regulation (reference wiring, genes placed by orthology)
* 126811732 [ANK2] binds 126822331 [SPTBN1_4_5]/126811415 [SPTAN].
* 126817852 [PTK2] activates 126817258 [SRC]/126817259 [SRC].
* 126817258 [SRC]/126817259 [SRC] activates 126811541 [RHOA] group (126811541 [RHOA], 126823534 [RHOA], 126824964 [RHOA], 126828516 [RHOA], 126828889 [RHOA], 126828890 [RHOA], 126828892 [RHOA]).
* 130010451 [F11R] binds 130010451 [F11R].
* 130010451 [F11R] activates 126809537 [AF6], the complex of 126832519 [PARD3] + 126814606 [PARD6] + 126826878 [PRKCI] and 126816806 [TJP1].
* 126809537 [AF6] activates 126828736 [RAP1A].
* 126810341 [NTN1] binds 126810317 [UNC5].
* 126810317 [UNC5] activates 126826804 [PTPN11].
* 126817258 [SRC]/126817259 [SRC] activates 126810317 [UNC5] by phosphorylation.
* 126817852 [PTK2] activates 126810317 [UNC5] by phosphorylation.
* 126808960 [NCK1] activates 126821081 [CDC42] group (126821081 [CDC42], 126826845 [CDC42], 126831758 [CDC42], 130013187 [CDC42]) and 126812443 [RAC1]/126831683 [RAC1].
* 126827660 [PAK1] activates 126821081 [CDC42] group and 126812443 [RAC1]/126831683 [RAC1].
* 126815318 [PLCG1]/126815319 [PLCG1] activates D-myo-Inositol 1,4,5-trisphosphate.
* 126832439 [ABL1] inhibits 126832382 [CTNNB1] by phosphorylation.
* 126827723 [SRGAP] inhibits 126821081 [CDC42] group and 126811541 [RHOA] group.
* 126829254 [NPHS1] activates 126808960 [NCK1].
* 126808960 [NCK1] activates the complex of 126828371 [WASL] + 126816316 [PAK4]/126827660 [PAK1].
* The complex of 126828371 [WASL] + 126816316 [PAK4]/126827660 [PAK1] activates 126808882 [ACTB_G1]/126819441 [ACTB_G1].
* 126821849 [AKT] inhibits 126829960 [GSK3B] by phosphorylation.
* 126829960 [GSK3B] inhibits 126832382 [CTNNB1] by phosphorylation.
* 126827723 [SRGAP] inhibits the complex of 126812365 [MYH9s] + 126817342 [MYL12]/126821709 [MYL6].
* 126817838 [EPB41L1_2_3] binds 126811415 [SPTAN].
* 126823893 [PXN] inhibits 126824753 [ARF6].
* 126824753 [ARF6] activates 126812443 [RAC1]/126831683 [RAC1].
* 126825605 [PPFIA] activates 126828700 [ERC1] and 126827652 [GRIP].
* 126829254 [NPHS1] binds 126829254 [NPHS1] and 126829260 [KIRREL].
* 126829260 [KIRREL] activates 126816806 [TJP1], 126808960 [NCK1], the complex of 126832519 [PARD3] + 126814606 [PARD6] + 126826878 [PRKCI] and 126814921 [CASK].
* 126808960 [NCK1] indirectly activates 126828371 [WASL].
* 126828371 [WASL] indirectly activates 126808565 [ARPC5] group (126808565 [ARPC5], 126827390 [ARPC4], 126823944 [ARPC3], 126809743 [ARPC1A_B], 126831529 [ACTR3], 126820296 [ACTR2], 126832465 [ARPC2]).
* 126808565 [ARPC5] group activates 126808882 [ACTB_G1]/126819441 [ACTB_G1].
* 126816806 [TJP1] indirectly activates 126827721 [AIP1].
* 126827721 [AIP1] activates 126808882 [ACTB_G1]/126819441 [ACTB_G1].
* 126829254 [NPHS1] activates 126816806 [TJP1] and the complex of 126832519 [PARD3] + 126814606 [PARD6] + 126826878 [PRKCI].
* 126829260 [KIRREL] binds 126829254 [NPHS1] and 126829260 [KIRREL].
* 126823534 [RHOA] group (126811541 [RHOA], 126823534 [RHOA], 126824964 [RHOA], 126828516 [RHOA], 126828889 [RHOA], 126828890 [RHOA], 126828892 [RHOA], 126812443 [RAC1], 126831683 [RAC1]) indirectly activates 126817852 [PTK2] and 126823893 [PXN].
* 126823534 [RHOA] group activates 126824473 [RDX] and 126822494 [ACTN1_4].
* 126822494 [ACTN1_4] binds 126808882 [ACTB_G1]/126819441 [ACTB_G1].
* 126824473 [RDX] binds 126808882 [ACTB_G1]/126819441 [ACTB_G1].
* 126811705 [PRKCA] indirectly activates 126828751 [P38] and 126824076 [ERK].
* 126829465 [NECTIN1] binds 126829465 [NECTIN1].
* 126829465 [NECTIN1] activates 126809537 [AF6].
* 126809537 [AF6] activates 126828364 [SSX2IP], 126822494 [ACTN1_4], 126811885 [SORBS1], 126824009 [VCL] and 126821081 [CDC42] group.
* 126828364 [SSX2IP] activates 126808882 [ACTB_G1]/126819441 [ACTB_G1].
* 126822494 [ACTN1_4] activates 126808882 [ACTB_G1]/126819441 [ACTB_G1].
* 126821081 [CDC42] group indirectly activates 126818930 [IQGAP1].
* 126828736 [RAP1A] indirectly activates 126818930 [IQGAP1].
* 126811885 [SORBS1] activates 126808882 [ACTB_G1]/126819441 [ACTB_G1].
* 126824009 [VCL] activates 126808882 [ACTB_G1]/126819441 [ACTB_G1].
* 126814921 [CASK] indirectly activates 126808882 [ACTB_G1]/126819441 [ACTB_G1].
* 126807875 [MPP3]/126831467 [MPP6] indirectly activates 126808882 [ACTB_G1]/126819441 [ACTB_G1].
* 126815318 [PLCG1]/126815319 [PLCG1] indirectly activates Calcium cation.
* 126815318 [PLCG1]/126815319 [PLCG1] indirectly activates 126824076 [ERK].
* 126817838 [EPB41L1_2_3] indirectly activates 126808882 [ACTB_G1]/126819441 [ACTB_G1].
* 126811448 [GRB2] indirectly activates 126818331 [PIK3R1_2_3] group (126818331 [PIK3R1_2_3], 126818333 [PIK3R1_2_3], 126818334 [PIK3R1_2_3], 126827113 [PIK3CA_B_D], 126828513 [PIK3CA_B_D]).
* 126818331 [PIK3R1_2_3] group indirectly activates 126821849 [AKT].
* 126812117 [VAV] indirectly activates 126815318 [PLCG1]/126815319 [PLCG1].
* 126818331 [PIK3R1_2_3] group indirectly activates 126810732 [PDPK1].
* 126810732 [PDPK1] indirectly activates 126821849 [AKT].

## Genes
* 126827113: phosphatidylinositol 4,5-bisphosphate 3-kinase catalytic subunit alpha isoform [K00922; EC 2.7.1.153]
* 126828513: phosphatidylinositol 4,5-bisphosphate 3-kinase catalytic subunit beta isoform [K00922; EC 2.7.1.153]
* 126815318: 1-phosphatidylinositol 4,5-bisphosphate phosphodiesterase gamma-1 [K01116; EC 3.1.4.11]
* 126815319: 1-phosphatidylinositol 4,5-bisphosphate phosphodiesterase gamma-1 [K01116; EC 3.1.4.11]
* 126832382: catenin beta 1 [K02105]
* 126818331: phosphatidylinositol 3-kinase regulatory subunit alpha isoform X1 [K02649]
* 126818333: phosphatidylinositol 3-kinase regulatory subunit gamma [K02649]
* 126818334: phosphatidylinositol 3-kinase regulatory subunit gamma isoform X2 [K02649]
* 126811705: calcium-dependent protein kinase C isoform X1 [K02677; EC 2.7.11.13]
* 126829960: glycogen synthase kinase 3 beta [K03083; EC 2.7.11.26]
* 126811417: TNF receptor-associated factor 6 [K03175; EC 2.3.2.27]
* 126824595: TNF receptor-associated factor 6 [K03175; EC 2.3.2.27]
* 126832519: partitioning defective protein 3 [K04237]
* 126819207: Ras GTPase-activating protein 1 [K04352]
* 126828736: Ras-related protein Rap-1A [K04353]
* 126815164: fibroblast growth factor receptor 1 [K04362; EC 2.7.10.1]
* 126811448: growth factor receptor-bound protein 2 [K04364]
* 126828385: mitogen-activated protein kinase kinase 1 [K04368; EC 2.7.12.2]
* 126824076: mitogen-activated protein kinase 1/3 [K04371; EC 2.7.11.24]
* 126812443: ras-related C3 botulinum toxin substrate 1 [K04392]
* 126831683: ras-related C3 botulinum toxin substrate 2 [K04392]
* 126821081: uncharacterized protein LOC126821081 [K04393]
* 126826845: cdc42 homolog [K04393]
* 126831758: cdc42 homolog [K04393]
* 130013187: cdc42 homolog [K04393]
* 126827660: serine/threonine-protein kinase PAK 3 [K04409; EC 2.7.11.1]
* 126828751: p38 MAP kinase [K04441; EC 2.7.11.24]
* 126821849: RAC serine/threonine-protein kinase [K04456; EC 2.7.11.1]
* 126811541: rho-related GTP-binding protein RhoA-D [K04513]
* 126823534: rho-related GTP-binding protein RhoA-D-like [K04513]
* 126824964: ras-like GTP-binding protein rhoA [K04513]
* 126828516: ras-like GTP-binding protein RHO isoform X1 [K04513]
* 126828889: ras-like GTP-binding protein RHO [K04513]
* 126828890: ras-like GTP-binding protein Rho1 [K04513]
* 126828892: ras-like GTP-binding protein Rho1 [K04513]
* 126817503: potassium voltage-gated channel Shaker-related subfamily A member 6 [K04879]
* 126817341: neurotrophic tyrosine kinase, receptor type 3 [K05101; EC 2.7.10.1]
* 126827721: atrophin-1 interacting protein 1 [K05629]
* 126808882: actin, adductor muscle [K05692]
* 126819441: actin, cytoplasmic-like [K05692]
* 126822494: alpha-actinin, sarcomeric isoform X1 [K05699]
* 126824009: vinculin [K05700]
* 126816806: tight junction protein 1 [K05701]
* 126809537: afadin [K05702]
* 126817258: tyrosine-protein kinase SRK2 [K05704; EC 2.7.10.2]
* 126817259: tyrosine-protein kinase SRK3 [K05704; EC 2.7.10.2]
* 126831642: integrin beta-1 isoform X1 [K05719]
* 126831903: integrin beta-1 [K05719]
* 126832401: integrin beta-PS [K05719]
* 126817852: focal adhesion kinase 1 [K05725; EC 2.7.10.2]
* 126818356: C-terminal Src kinase [K05728; EC 2.7.10.4]
* 126812117: guanine nucleotide exchange factor VAV [K05730]
* 126816316: p21-activated kinase 4 [K05734; EC 2.7.11.1]
* 126808565: actin-related protein 2/3 complex subunit 5 [K05754]
* 126827390: actin-related protein 2/3 complex subunit 4 [K05755]
* 126823944: actin-related protein 2/3 complex subunit 3 [K05756]
* 126809743: actin-related protein 2/3 complex subunit 1A isoform X1 [K05757]
* 126832465: actin-related protein 2/3 complex subunit 2 [K05758]
* 126823893: leupaxin isoform X1 [K05760]
* 126824473: radixin [K05762]
* 126831351: tyrosine-protein kinase SRK2 isoform X1 [K05854; EC 2.7.10.2]
* 126826878: atypical protein kinase C iota type [K06069; EC 2.7.11.13]
* 126829465: poliovirus receptor-related protein 1 [K06081]
* 126828364: synovial sarcoma, X breakpoint 2 interacting protein [K06085]
* 126811885: sorbin and SH3 domain containing protein 1 [K06086]
* 130010451: junctional adhesion molecule 1 [K06089]
* 126814606: partitioning defective protein 6 [K06093]
* 126814921: peripheral plasma membrane protein CASK isoform X1 [K06103; EC 2.7.11.1]
* 126811415: spectrin alpha, non-erythrocytic (fodrin) [K06114]
* 126822331: spectrin beta chain isoform X1 [K06115]
* 126810732: 3-phosphoinositide-dependent protein kinase 1 [K06276; EC 2.7.11.1]
* 126807786: integrin alpha 4 [K06483]
* 126830954: neural cell adhesion molecule 1 isoform X1 [K06491]
* 126832439: abelson tyrosine-protein kinase 1 [K06619; EC 2.7.10.2]
* 126829621: roundabout, axon guidance receptor 3 [K06755]
* 126827551: cell adhesion molecule 2 [K06782]
* 126814911: slit 2 [K06839]
* 126810341: netrin 1 [K06843]
* 126826804: tyrosine-protein phosphatase non-receptor type 11 [K07293; EC 3.1.3.48]
* 126808960: NCK adaptor protein 1 [K07365]
* 126808908: tubulin alpha-1 chain [K07374]
* 126808909: tubulin alpha-1 chain-like [K07374]
* 126808914: tubulin alpha-1A chain-like [K07374]
* 126811356: tubulin alpha-2/alpha-4 chain [K07374]
* 126811357: tubulin alpha-2/alpha-4 chain [K07374]
* 126829352: LOW QUALITY PROTEIN: tubulin alpha-2/alpha-4 chain-like [K07374]
* 126830782: tubulin alpha-2/alpha-4 chain [K07374]
* 126832004: tubulin alpha-1D chain isoform X1 [K07374]
* 126832008: tubulin alpha-1A chain [K07374]
* 126832009: tubulin alpha-1C chain [K07374]
* 126832460: tubulin alpha-1A chain [K07374]
* 130010233: tubulin alpha-1 chain-like [K07374]
* 130010477: tubulin alpha-2/alpha-4 chain-like [K07374]
* 130010730: tubulin alpha-2/alpha-4 chain-like [K07374]
* 130010753: tubulin alpha-2/alpha-4 chain-like [K07374]
* 126810056: tubulin beta chain-like [K07375]
* 126811511: tubulin beta chain [K07375]
* 126814220: tubulin beta-4B chain isoform X1 [K07375]
* 126830519: tubulin beta-4B chain isoform X1 [K07375]
* 126831063: tubulin beta chain [K07375]
* 126832032: tubulin beta chain [K07375]
* 126832043: tubulin beta chain-like [K07375]
* 126832052: tubulin beta chain-like [K07375]
* 126832061: tubulin beta chain-like [K07375]
* 126832082: tubulin beta chain-like [K07375]
* 126808893: neuroligin-4, X-linked isoform X1 [K07378]
* 126811954: acetylcholinesterase [K07378]
* 126811973: neuroligin-4, X-linked [K07378]
* 126814732: neuroligin-4, Y-linked [K07378]
* 126815704: cholinesterase 1 [K07378]
* 126819408: neuroligin-4, X-linked [K07378]
* 130010453: neuroligin-4, Y-linked-like [K07378]
* 126821698: neurexin-4 [K07380]
* 126810317: netrin receptor unc-5 [K07521]
* 126827723: SLIT-ROBO Rho GTPase-activating protein 1 isoform X1 [K07526]
* 126824753: ADP-ribosylation factor 6 [K07941]
* 126811732: ankyrin-2 [K09255]
* 126812365: myosin heavy chain 9/10/11/14 [K10352]
* 126821709: myosin light chain 6 [K12751]
* 126817342: myosin regulatory light chain 12A [K12757]
* 126828700: ELKS/Rab6-interacting/CAST family member 1 [K16072]
* 126816711: leucine-rich repeat and fibronectin type III domain-containing protein 1-like protein [K16358]
* 126818930: Ras GTPase-activating-like protein IQGAP1 [K16848]
* 126820296: actin-related protein 2 [K17260]
* 126831529: actin-related protein 3-A [K18584]
* 126815636: protein MTSS 2 isoform X1 [K20128]
* 126827652: glutamate receptor-interacting protein 1 isoform X1 [K20251]
* 126828371: actin nucleation-promoting factor WASL [K23612]
* 126817838: band 4.1-like protein 3 isoform X16 [K23961]
* 126807875: MAGUK p55 subfamily member 7 [K24049]
* 126829254: nephrin [K24496]
* 126829260: Kirrel/Neph family protein [K25874]
* 126825605: liprin-alpha-1 isoform X1 [K26226]
* 126831467: protein PALS2 [K28619]
